L-cysteine biosynthesis in Pseudonocardia sulfidoxydans NBRC 16205

Class: Amino-acid biosynthesis. Proteins placed by automatic annotation (unreviewed entries).

Sub-pathway: L-cysteine from L-homocysteine and L-serine
Step 1 of 2: cystathionine beta-synthase (EC 4.2.1.22). Genes: PSU4_34040 (A0A511DI26)
  L-homocysteine + L-serine = L,L-cystathionine + H2O [RHEA:10112]
